Organism: Vaccinium macrocarpon
Source: MapMan bin assignment (PLAZA 5.0)

Kinase component ATG1 (3):
vmacro12835 vmacro08632 vmacro20188

Accessory component ATG13 (3):
vmacro06478 vmacro12834 vmacro18660

Multifunctional scaffold component ATG11 (2):
vmacro06053, vmacro13051

Accessory component ATG101 (1):
vmacro17912

MapMan bin: Protein homeostasis > autophagy > initiation complex
Identifier: 19.3.1
Parent bin: Protein homeostasis > autophagy
Child terms with annotated genes: Protein homeostasis > autophagy > initiation complex > kinase component ATG1 (3); Protein homeostasis > autophagy > initiation complex > accessory component ATG13 (3); Protein homeostasis > autophagy > initiation complex > multifunctional scaffold component ATG11 (2); Protein homeostasis > autophagy > initiation complex > accessory component ATG101 (1)
